# Amino acid metabolism > degradation > branched-chain amino acid > acyl-CoA dehydrogenase oxidation > ETF electron transfer flavoprotein heterodimer > subunit alpha

Organism: Sequoiadendron giganteum
Source: MapMan bin assignment (PLAZA 5.0)

Genes assigned to this bin (2):
- SEGI_23300
- SEGI_31254

Identifier: 4.2.7.8.1.1
Parent bin: Amino acid metabolism > degradation > branched-chain amino acid > acyl-CoA dehydrogenase oxidation > ETF electron transfer flavoprotein heterodimer
